# Fatty acid degradation - Paraperibacillus marinus
KEGG pathway pmaf00071
Organism: Paraperibacillus marinus (Prokaryotes > Bacteria > Bacilli > Paraperibacillus)
Derived from the reference map by orthology, which does not show that the pathway is active here.
Only part of this genome's gene assignments is listed here.
Class: Metabolism > Lipid metabolism

Reactions:
* Palmitoyl-CoA => trans-Hexadec-2-enoyl-CoA. Palmitoyl-CoA + FAD <=> trans-Hexadec-2-enoyl-CoA + FADH2 (R01279, EC 1.3.8.7). Catalysed by acyl-CoA dehydrogenase: V1498_18605.
* Tetradecanoyl-CoA => trans-Tetradec-2-enoyl-CoA. Tetradecanoyl-CoA + FAD <=> trans-Tetradec-2-enoyl-CoA + FADH2 (R03990, EC 1.3.8.7). Catalysed by acyl-CoA dehydrogenase: V1498_18605.
* Lauroyl-CoA => 2-trans-Dodecenoyl-CoA. Lauroyl-CoA + FAD <=> 2-trans-Dodecenoyl-CoA + FADH2 (R03857, EC 1.3.8.7). Catalysed by acyl-CoA dehydrogenase: V1498_18605.
* Decanoyl-CoA => trans-Dec-2-enoyl-CoA. Decanoyl-CoA + FAD <=> trans-Dec-2-enoyl-CoA + FADH2 (R04754, EC 1.3.8.7). Catalysed by acyl-CoA dehydrogenase: V1498_18605.
* Octanoyl-CoA => trans-Oct-2-enoyl-CoA. Octanoyl-CoA + FAD <=> trans-Oct-2-enoyl-CoA + FADH2 (R03777, EC 1.3.8.7). Catalysed by acyl-CoA dehydrogenase: V1498_18605.
* Hexanoyl-CoA => trans-Hex-2-enoyl-CoA. Hexanoyl-CoA + FAD <=> trans-Hex-2-enoyl-CoA + FADH2 (R04751, EC 1.3.8.7). Catalysed by acyl-CoA dehydrogenase: V1498_18605.
* 3-Oxohexanoyl-CoA <=> Butanoyl-CoA + Acetyl-CoA. Acetyl-CoA + Butanoyl-CoA <=> CoA + 3-Oxohexanoyl-CoA (R01177, EC 2.3.1.9). Catalysed by acetyl-CoA C-acetyltransferase: V1498_21245.
* Butanoyl-CoA => Crotonoyl-CoA. Butanoyl-CoA + FAD <=> FADH2 + Crotonoyl-CoA (R01175, EC 1.3.8.7). Catalysed by acyl-CoA dehydrogenase: V1498_18605.
* Acetoacetyl-CoA <=> Acetyl-CoA. 2 Acetyl-CoA <=> CoA + Acetoacetyl-CoA (R00238, EC 2.3.1.9). Catalysed by acetyl-CoA C-acetyltransferase: V1498_21245.
* Hexadecanoic acid <=> Palmitoyl-CoA. ATP + Hexadecanoic acid + CoA <=> AMP + Palmitoyl-CoA + Diphosphate (R01280, EC 6.2.1.3). Catalysed by long-chain-fatty-acid---CoA ligase: V1498_16700.

Modules complete in this genome:
* beta-Oxidation, acyl-CoA synthesis (M00086)
* beta-Oxidation (M00087)
